Chlorella Ohadii GEM (fayazsoleymani/c_ohadii_GEM): diacylglycerol and triacylglycerol biosynthesis
Organism: Chlorella ohadii
4 reactions and 13 genes.
The model file names no subsystems; reactions are grouped by the subsystem or pathway that their identifiers have in BiGG, VMH, KEGG or MetaCyc, so a group may be only a fragment of its pathway.

1. glycerol-3-phosphate O-acyltransferase;acyl-CoA:sn-glycerol-3-phosphate 1-O-acyltransferase;glycerol-3-phosphate-O-acyltransferase;glycerol 3-phosphate acyltransferase (RXN-1381), EC 2.3.1.15
   sn-glycerol 3-phosphate + ACYL-COA -> ACYL-SN-GLYCEROL-3P + CoA  (endoplasmicReticulum)
   Genes: KAI7837992.1 or KAI7841453.1

2. lysophosphatidate acyltransferase;1-acyl-sn-glycerol-3-phosphate acyltransferase epsilon;1-acyl-sn-glycerol-3-phosphate acyltransferase gamma;acyl-CoA:1-acyl-sn-glycerol-3-phosphate 2-O-acyltransferase;1-acyl-sn-glycerol-3-phosphate acyltransferase beta;1-acyl-sn-glycerol-3-phosphate acyl transferase;1-acyl-sn-glycerol-3-phosphate acyltransferase delta;1-acyl-sn-glycero-3-phosphate acyltransferase (RXN-1623), EC 2.3.1.51
   ACYL-SN-GLYCEROL-3P + ACYL-COA -> L-PHOSPHATIDATE + CoA  (endoplasmicReticulum)
   Genes: (KAI7837279.1 and KAI7838407.1) or KAI7838584.1 or KAI7844766.1 or KAI7838626.1

3. phosphatidate phosphatase (PHOSPHATIDATE-PHOSPHATASE-RXN), EC 3.1.3.4
   L-PHOSPHATIDATE [endoplasmicReticulum] + H2O [endoplasmicReticulum] + 3.81124e-05 prot_KAI7844818.1 [0] -> phosphate [endoplasmicReticulum] + DIACYLGLYCEROL [endoplasmicReticulum]
   Genes: KAI7842352.1

4. acyl-CoA:1,2-diacyl-sn-glycerol O-acyltransferase;acyl-CoA:diacylglycerol acyltransferase;acyl-CoA diacylglycerol acyltransferase (DIACYLGLYCEROL-O-ACYLTRANSFERASE-RXN), EC 2.3.1.20
   DIACYLGLYCEROL + ACYL-COA -> Triacylglycerols + CoA  (endoplasmicReticulum)
   Genes: KAI7841390.1 or KAI7841389.1 or KAI7835509.1 or KAI7841882.1 or KAI7841883.1

Genes: KAI7841390.1, KAI7841389.1, KAI7835509.1, KAI7841882.1, KAI7841883.1, KAI7837992.1, KAI7841453.1, KAI7842352.1, KAI7837279.1, KAI7838407.1, KAI7838584.1, KAI7844766.1, KAI7838626.1